One subsystem of panAsp_v1 (panAsp-GEM), a genome-scale metabolic model of Aspergillus oryzae: 30 reactions and 35 genes.

1. Diacylglycerol pyrophosphate phosphatase, EC 3.1.3.-, 3.1.3.4
   diacylglycerol pyrophosphate => phosphatidate + phosphate  (cytoplasm)
   Genes: AO090023000308 or AO090023000636;AO090023000635;AO090023000634

2. Diacylglycerol pyrophosphate phosphatase, EC 3.1.3.-, 3.1.3.4
   phosphatidate => diglycerides + phosphate  (cytoplasm)
   Genes: AO090012000871 or AO090023000308 or AO090103000232;AO090103000230 or AO090023000636;AO090023000635;AO090023000634

3. Ethanolaminephosphotransferase., EC 2.7.8.1
   CDP-ethanolamine + diglycerides <=> CMP + phosphatidylethanolamines  (cytoplasm)
   Genes: AO090020000334;AO090020000333

4. Phospholipase A, EC 3.1.1.4, 3.1.1.32
   phosphatidylethanolamines + acyl-carrier protein => L-lysophosphatidylethanolamine + acyl-[acp] (for phospholipids)  (cytoplasm)
   Genes: AO090012000277

5. Glycerol-3-phosphate acyltransferase, EC 2.3.1.15
   sn-glycerol 3-phosphate + acyl-[acp] (for phospholipids) => 1-acyl-sn-glycerol 3-phosphate + acyl-carrier protein  (cytoplasm)
   Genes: AO090003001084 or AO090701000835

6. Phospholipase A, EC 3.1.1.4, 3.1.1.32
   phosphatidylcholines + acyl-carrier protein => lysophosphatidylcholine + acyl-[acp] (for phospholipids)  (cytoplasm)
   Genes: AO090012000277

7. Glycerol-3-phosphate acyltransferase, EC 2.3.1.15
   glycerone phosphate + acyl-[acp] (for phospholipids) => acylglycerone phosphates + acyl-carrier protein  (cytoplasm)
   Genes: AO090003001084 or AO090701000835

8. Acylglycerone-phosphate reductase, EC 1.1.1.101
   acylglycerone phosphates + NADPH => 1-acyl-sn-glycerol 3-phosphate + NADP(+)  (cytoplasm)
   Genes: AO090001000150 or AO090012000690

9. 1-acylglycerol-3-phosphate acyltransferase, EC 2.3.1.51
   1-acyl-sn-glycerol 3-phosphate + acyl-[acp] (for phospholipids) => phosphatidate + acyl-carrier protein  (cytoplasm)
   Genes: AO090011000842;AO090011000843

10. Phosphatidate cytidylyltransferase, EC 2.7.7.41
   CTP + phosphatidate <=> CDP-diacylglycerols + diphosphate  (cytoplasm)
   Genes: AO090023000649;AO090023000648 or AO090012000953

11. Phosphatidylserine synthase, EC 2.7.8.8
   CDP-diacylglycerols + L-serine <=> CMP + phosphatidylserine  (cytoplasm)
   Genes: AO090009000202;AO090009000203

12. Phosphatidylserine decarboxylase, EC 4.1.1.65
   phosphatidylserine => CO2 + phosphatidylethanolamines  (cytoplasm)

13. Phosphatidylethanolamine N-methyltransferase, EC 2.1.1.17
   phosphatidylethanolamines + S-adenosyl-L-methionine => phosphatidyl-N-methylethanolamines + S-adenosyl-L-homocysteine  (cytoplasm)
   Genes: AO090012000204;AO090012000203

14. Phospholipid methyltransferase, EC 2.1.1.71
   phosphatidyl-N-methylethanolamines + S-adenosyl-L-methionine => phosphatidyl-N-dimethylethanolamine + S-adenosyl-L-homocysteine  (cytoplasm)
   Genes: AO090005001620

15. Phospholipid methyltransferase, EC 2.1.1.71
   phosphatidyl-N-dimethylethanolamine + S-adenosyl-L-methionine => phosphatidylcholines + S-adenosyl-L-homocysteine  (cytoplasm)
   Genes: AO090005001620

16. Phospholipase D, EC 3.1.4.4
   H2O + phosphatidylcholines => choline + phosphatidate  (cytoplasm)

17. Spontaneous conversion
   ammonium hydroxide + phosphatidate => H2O + phosphatidylamine  (cytoplasm)

18. Phosphatidylinositol synthase, EC 2.7.8.11
   CDP-diacylglycerols + myo-inositol => CMP + 1-phosphatidyl-1D-myo-inositols  (cytoplasm)
   Genes: AO090003001013 or AO090005001122;AO090005001121

19. Phosphatidylinositol 3-kinase, EC 2.7.1.137
   ATP + 1-phosphatidyl-1D-myo-inositols => ADP + 1-phosphatidyl-1D-myo-inositol 3-phosphates  (cytoplasm)
   Genes: AO090206000006 or AO090011000608 or AO090020000426 or AO090120000393

20. Phosphatidylinositol-3,4,5-trisphosphate 3-phosphatase, EC 3.1.3.67
   H2O + 1-phosphatidyl-1D-myo-inositol 3-phosphates => 1-phosphatidyl-1D-myo-inositol 4,5-bisphosphates + phosphate  (cytoplasm)

21. Phosphoinositide phospholipase C, EC 3.1.4.11
   1-phosphatidyl-1D-myo-inositol 4,5-bisphosphates => diglycerides + 1D-myo-inositol 1,4,5-trisphosphate  (cytoplasm)
   Genes: AO090005001492 or AO090012000557 or AO090005001493 or AO090003000530

22. Ethanolaminephosphotransferase., EC 2.7.8.2
   CDP-choline + diglycerides => CMP + phosphatidylcholines  (cytoplasm)
   Genes: AO090005000649;AO090005000648 or AO090020000334;AO090020000333

23. Phosphatidylinositol 4-kinase, EC 2.7.1.67
   ATP + 1-phosphatidyl-1D-myo-inositols => ADP + 1-phosphatidyl-1D-myo-inositol 4-phosphates  (cytoplasm)
   Genes: AO090026000840 or AO090026000309;AO090026000314

24. Phosphatidylinositol-4-phosphate 5-kinase, EC 2.7.1.68
   ATP + 1-phosphatidyl-1D-myo-inositol 4-phosphates => ADP + 1-phosphatidyl-1D-myo-inositol 4,5-bisphosphates  (cytoplasm)
   Genes: AO090020000081

25. Lysophospholipase, EC 3.1.1.5
   H2O + lysophosphatidylcholine => monocarboxylic acid anion + Glycerophosphocholine  (cytoplasm)
   Genes: AO090120000172 or AO090102000492 or AO090023000685;AO090701000473;AO090012000680

26. Phosphatidylglycerol phosphate phosphatase, EC 3.1.3.27
   phosphatidylglycerophosphate => phosphatidylglycerol + phosphate  (mitochondrion)

27. Phosphatidate cytidylyltransferase, EC 2.7.7.41
   CTP + phosphatidate <=> CDP-diacylglycerols + diphosphate  (mitochondrion)
   Genes: AO090023000649;AO090023000648 or AO090012000953

28. CDP-diacylglycerol-glycerol-3-phosphate 3-phosphatidyltransferase, EC 2.7.8.5
   CDP-diacylglycerols + sn-glycerol 3-phosphate => cardiolipin + CMP  (mitochondrion)

29. Phosphatidylserine synthase, EC 2.7.8.8
   CDP-diacylglycerols + L-serine <=> CMP + phosphatidylserine  (mitochondrion)
   Genes: AO090009000202;AO090009000203

30. Phosphatidylserine decarboxylase, EC 4.1.1.65
   phosphatidylserine => CO2 + phosphatidylethanolamines  (mitochondrion)
   Genes: AO090012000733 or AO090005001124

Genes: AO090003001084, AO090701000835, AO090012000871, AO090023000308, AO090103000232;AO090103000230, AO090023000636;AO090023000635;AO090023000634, AO090020000334;AO090020000333, AO090005000649;AO090005000648, AO090011000842;AO090011000843, AO090023000649;AO090023000648, AO090012000953, AO090009000202;AO090009000203, AO090003001013, AO090005001122;AO090005001121, AO090012000733, AO090005001124, AO090001000150, AO090012000690, AO090206000006, AO090011000608, AO090020000426, AO090120000393, AO090026000840, AO090026000309;AO090026000314, AO090020000081, AO090005001492, AO090012000557, AO090005001493, AO090003000530, AO090012000277, AO090120000172, AO090102000492, AO090023000685;AO090701000473;AO090012000680, AO090012000204;AO090012000203, AO090005001620

Subsystem: Phospholipid metabolism